Serotonin biosynthesis in Dryobates pubescens

Class: Aromatic compound metabolism. Proteins placed by automatic annotation (unreviewed entries).

Sub-pathway: serotonin from L-tryptophan
Step 1 of 2: tryptophan 5-monooxygenase (EC 1.14.16.4). Genes: N307_13528 (A0A093GNK2)
  (6R)-L-erythro-5,6,7,8-tetrahydrobiopterin + L-tryptophan + O2 = 5-hydroxy-L-tryptophan + (4aS,6R)-4a-hydroxy-L-erythro-5,6,7,8-tetrahydrobiopterin [RHEA:16709]
